Carbohydrate metabolism > sucrose metabolism > degradation > hexokinase
Daucus carota, MapMan bin assignment (PLAZA 5.0)

Identifier: 3.1.4.3
Parent bin: Carbohydrate metabolism > sucrose metabolism > degradation

Genes assigned to this bin (5):
DCAR_026354, DCAR_029969, DCAR_028657, DCAR_022962, DCAR_007586
